A KEGG organism pathway
Organism: Oceanidesulfovibrio marinus (Prokaryotes > Bacteria > Thermodesulfobacteriota > Oceanidesulfovibrio)
Projected from a reference pathway through KEGG orthologs, so not all of it need apply to this organism.

Reactions
UDP-alpha-D-galactose <=> UDP-glucose. UDP-glucose <=> UDP-alpha-D-galactose (R00291, EC 5.1.3.2). Catalysed by UDP-glucose 4-epimerase: E8L03_08990, galE (E8L03_20275).
Galactitol => D-Tagatose. Galactitol + NAD+ <=> D-Tagatose + NADH + H+ (R02928, EC 1.1.1.16). Catalysed by galactitol 2-dehydrogenase / sorbitol dehydrogenase: E8L03_11670.
D-Tagatose 6-phosphate <=> D-Tagatose 1,6-bisphosphate. D-Tagatose 6-phosphate + ATP <=> D-Tagatose 1,6-bisphosphate + ADP (R03236, EC 2.7.1.11). Catalysed by 6-phosphofructokinase 1: E8L03_05765.
D-Tagatose 6-phosphate <=> D-Tagatose 1,6-bisphosphate. CTP + D-Tagatose 6-phosphate <=> CDP + D-Tagatose 1,6-bisphosphate (R03237, EC 2.7.1.11). Catalysed by 6-phosphofructokinase 1: E8L03_05765.
D-Tagatose 6-phosphate <=> D-Tagatose 1,6-bisphosphate. UTP + D-Tagatose 6-phosphate <=> UDP + D-Tagatose 1,6-bisphosphate (R03238, EC 2.7.1.11). Catalysed by 6-phosphofructokinase 1: E8L03_05765.
D-Tagatose 6-phosphate <=> D-Tagatose 1,6-bisphosphate. ITP + D-Tagatose 6-phosphate <=> IDP + D-Tagatose 1,6-bisphosphate (R03239, EC 2.7.1.11). Catalysed by 6-phosphofructokinase 1: E8L03_05765.
alpha-D-Glucose <=> alpha-D-Glucose 6-phosphate. ATP + alpha-D-Glucose <=> ADP + alpha-D-Glucose 6-phosphate (R01786, EC 2.7.1.2). Catalysed by glucokinase: E8L03_18150.
D-Glucose 1-phosphate <=> UDP-glucose. UTP + D-Glucose 1-phosphate <=> Diphosphate + UDP-glucose (R00289, EC 2.7.7.9). Catalysed by UTP--glucose-1-phosphate uridylyltransferase: galU (E8L03_06275), E8L03_06765.
D-Glucose 1-phosphate <=> alpha-D-Glucose 6-phosphate (R00959, EC 5.4.2.2). Catalysed by phosphoglucomutase: E8L03_07770; phosphomannomutase / phosphoglucomutase: E8L03_08310.

The pathway described above: Galactose metabolism - Oceanidesulfovibrio marinus
KEGG pathway dms00052
Class: Metabolism > Carbohydrate metabolism

Modules complete in this genome
UDP-Galf biosynthesis, UDP-Glc => UDP-Galf (M01004)
